One subsystem of EMBL GEMs Chondromyces crocatus Cm c5, a genome-scale metabolic model of Chondromyces crocatus Cm c5: 108 reactions and 22 genes.
The model file names no subsystems; reactions are grouped by the subsystem or pathway that their identifiers have in BiGG, VMH, KEGG or MetaCyc, so a group may be only a fragment of its pathway.

1. Lysophospholipase L2 (2-acylglycerophosphoethanolamine, n-C12:0)
   2-Acyl-sn-glycero-3-phosphoethanolamine (n-C12:0) + H2O => Dodecanoate (n-C12:0) + Sn-Glycero-3-phosphoethanolamine + H+  (cytosol)

2. 2-acyl-glycerophospho-ethanolamine acyltransferase (n-C12:0)
   2-Acyl-sn-glycero-3-phosphoethanolamine (n-C12:0) + ATP + Dodecanoate (n-C12:0) => AMP + Phosphatidylethanolamine (didodecanoyl, n-C12:0) + Diphosphate  (cytosol)
   Genes: WP_050428717.1 or WP_050432590.1

3. 2-acyl-glycerophospho-glycerol acyltransferase (n-C12:0)
   2-Acyl-sn-glycero-3-phosphoglycerol (n-C12:0) + ATP + Dodecanoate (n-C12:0) => AMP + Phosphatidylglycerol (didodecanoyl, n-C12:0) + Diphosphate  (cytosol)
   Genes: WP_050428717.1 or WP_050432590.1

4. Glycerophosphodiester phosphodiesterase (Glycerophosphoethanolamine), EC 3.1.4.46
   Sn-Glycero-3-phosphoethanolamine + H2O => Ethanolamine + Glycerol 3-phosphate + H+  (cytosol)
   Genes: WP_050430206.1 or WP_050431118.1

5. Glycerol-3-phosphate acyltransferase (C12:0), EC 2.3.1.15
   Dodecanoyl-ACP (n-C12:0ACP) + Glycerol 3-phosphate => 1-dodecanoyl-sn-glycerol 3-phosphate + Acyl carrier protein  (cytosol)
   Genes: WP_050429440.1 or (WP_050429440.1 and WP_050431959.1)

6. 1-tetradecanoyl-sn-glycerol 3-phosphate O-acyltransferase (n-C12:0), EC 2.3.1.51
   1-dodecanoyl-sn-glycerol 3-phosphate + Dodecanoyl-ACP (n-C12:0ACP) => Acyl carrier protein + 1,2-didodecanoyl-sn-glycerol 3-phosphate  (cytosol)
   Genes: WP_050432969.1 or WP_082362678.1

7. CDP-diacylglycerol synthetase (n-C12:0), EC 2.7.7.41
   CTP + H+ + 1,2-didodecanoyl-sn-glycerol 3-phosphate => CDP-1,2-didodecanoylglycerol + Diphosphate  (cytosol)
   Genes: WP_050435863.1

8. Phosphatidylglycerol synthase (n-C12:0), EC 2.7.8.5
   CDP-1,2-didodecanoylglycerol + Glycerol 3-phosphate => CMP + H+ + Phosphatidylglycerophosphate (didodecanoyl, n-C12:0)  (cytosol)
   Genes: WP_050430297.1 or WP_063796306.1

9. Phosphatidylserine syntase (n-C12:0), EC 2.7.8.8
   CDP-1,2-didodecanoylglycerol + L-Serine => CMP + H+ + Phosphatidylserine (didodecanoyl, n-C12:0)  (cytosol)
   Genes: WP_050433995.1

10. Phosphatidylserine decarboxylase (n-C12:0), EC 4.1.1.65
   H+ + Phosphatidylserine (didodecanoyl, n-C12:0) => CO2 + Phosphatidylethanolamine (didodecanoyl, n-C12:0)  (cytosol)
   Genes: WP_050435428.1 or WP_082362650.1

11. Glycerol-3-phosphate acyltransferase (C14:0), EC 2.3.1.15
   Glycerol 3-phosphate + Myristoyl-ACP (n-C14:0ACP) => 1-tetradecanoyl-sn-glycerol 3-phosphate + Acyl carrier protein  (cytosol)
   Genes: WP_050429440.1 or (WP_050429440.1 and WP_050431959.1)

12. 1-tetradecanoyl-sn-glycerol 3-phosphate O-acyltransferase (n-C14:0), EC 2.3.1.51
   1-tetradecanoyl-sn-glycerol 3-phosphate + Myristoyl-ACP (n-C14:0ACP) => Acyl carrier protein + 1,2-ditetradecanoyl-sn-glycerol 3-phosphate  (cytosol)
   Genes: WP_050432969.1 or WP_082362678.1

13. CDP-diacylglycerol synthetase (n-C14:0), EC 2.7.7.41
   CTP + H+ + 1,2-ditetradecanoyl-sn-glycerol 3-phosphate => CDP-1,2-ditetradecanoylglycerol + Diphosphate  (cytosol)
   Genes: WP_050435863.1

14. Phosphatidylglycerol synthase (n-C14:0)
   CDP-1,2-ditetradecanoylglycerol + Glycerol 3-phosphate => CMP + H+ + Phosphatidylglycerophosphate (ditetradecanoyl, n-C14:0)  (cytosol)
   Genes: WP_050430297.1 or WP_063796306.1

15. Phosphatidylserine syntase (n-C14:0)
   CDP-1,2-ditetradecanoylglycerol + L-Serine => CMP + H+ + Phosphatidylserine (ditetradecanoyl, n-C14:0)  (cytosol)
   Genes: WP_050433995.1

16. Phosphatidylserine decarboxylase (n-C14:0)
   H+ + Phosphatidylserine (ditetradecanoyl, n-C14:0) => CO2 + Phosphatidylethanolamine (ditetradecanoyl, n-C14:0)  (cytosol)
   Genes: WP_082362650.1

17. Glycerol-3-phosphate acyltransferase (C14:1), EC 2.3.1.15
   Glycerol 3-phosphate + Cis-tetradec-7-enoyl-[acyl-carrier protein] (n-C14:1) => 1-tetradec-7-enoyl-sn-glycerol 3-phosphate + Acyl carrier protein  (cytosol)
   Genes: WP_050429440.1 or (WP_050429440.1 and WP_050431959.1)

18. 1-tetradec-7-enoyl-sn-glycerol 3-phosphate O-acyltransferase (n-C14:1), EC 2.3.1.51
   1-tetradec-7-enoyl-sn-glycerol 3-phosphate + Cis-tetradec-7-enoyl-[acyl-carrier protein] (n-C14:1) => Acyl carrier protein + 1,2-ditetradec-7-enoyl-sn-glycerol 3-phosphate  (cytosol)
   Genes: WP_082362678.1

19. CDP-diacylglycerol synthetase (n-C14:1), EC 2.7.7.41
   CTP + H+ + 1,2-ditetradec-7-enoyl-sn-glycerol 3-phosphate => CDP-1,2-ditetradec-7-enoylglycerol + Diphosphate  (cytosol)
   Genes: WP_050435863.1

20. Phosphatidylglycerol synthase (n-C14:1)
   CDP-1,2-ditetradec-7-enoylglycerol + Glycerol 3-phosphate => CMP + H+ + Phosphatidylglycerophosphate (ditetradec-7-enoyl, n-C14:1)  (cytosol)
   Genes: WP_050430297.1 or WP_063796306.1

21. Phosphatidylserine syntase (n-C14:1)
   CDP-1,2-ditetradec-7-enoylglycerol + L-Serine => CMP + H+ + Phosphatidylserine (ditetradec-7-enoyl, n-C14:1)  (cytosol)
   Genes: WP_050433995.1

22. Phosphatidylserine decarboxylase (n-C14:1)
   H+ + Phosphatidylserine (ditetradec-7-enoyl, n-C14:1) => CO2 + Phosphatidylethanolamine (ditetradec-7-enoyl, n-C14:1)  (cytosol)
   Genes: WP_082362650.1

23. Glycerol-3-phosphate acyltransferase (C16:0), EC 2.3.1.15
   Glycerol 3-phosphate + Palmitoyl-ACP (n-C16:0ACP) => 1-hexadecanoyl-sn-glycerol 3-phosphate + Acyl carrier protein  (cytosol)
   Genes: WP_050429440.1 or (WP_050429440.1 and WP_050431959.1)

24. 1-hexadecanoyl-sn-glycerol 3-phosphate O-acyltransferase (n-C16:0), EC 2.3.1.51
   1-hexadecanoyl-sn-glycerol 3-phosphate + Palmitoyl-ACP (n-C16:0ACP) => Acyl carrier protein + 1,2-dihexadecanoyl-sn-glycerol 3-phosphate  (cytosol)
   Genes: WP_050429370.1 or WP_050432969.1 or WP_082362117.1 or WP_082362678.1

25. CDP-diacylglycerol synthetase (n-C16:0), EC 2.7.7.41
   CTP + H+ + 1,2-dihexadecanoyl-sn-glycerol 3-phosphate => CDP-1,2-dihexadecanoylglycerol + Diphosphate  (cytosol)
   Genes: WP_050435863.1

26. Phosphatidylglycerol synthase (n-C16:0), EC 2.7.8.5
   CDP-1,2-dihexadecanoylglycerol + Glycerol 3-phosphate => CMP + H+ + Phosphatidylglycerophosphate (dihexadecanoyl, n-C16:0)  (cytosol)
   Genes: WP_050430297.1 or WP_063796306.1

27. Phosphatidylserine syntase (n-C16:0), EC 2.7.8.8
   CDP-1,2-dihexadecanoylglycerol + L-Serine => CMP + H+ + Phosphatidylserine (dihexadecanoyl, n-C16:0)  (cytosol)
   Genes: WP_050433995.1

28. Phosphatidylserine decarboxylase (n-C16:0), EC 4.1.1.65
   H+ + Phosphatidylserine (dihexadecanoyl, n-C16:0) => CO2 + Phosphatidylethanolamine (dihexadecanoyl, n-C16:0)  (cytosol)
   Genes: WP_050435428.1 or WP_082362650.1

29. Glycerol-3-phosphate acyltransferase (C16:1), EC 2.3.1.15
   Glycerol 3-phosphate + Cis-hexadec-9-enoyl-[acyl-carrier protein] (n-C16:1) => 1-hexadec-9-enoyl-sn-glycerol 3-phosphate + Acyl carrier protein  (cytosol)
   Genes: WP_050429440.1 or (WP_050429440.1 and WP_050431959.1)

30. 1-hexadec-7-enoyl-sn-glycerol 3-phosphate O-acyltransferase (n-C16:1), EC 2.3.1.51
   1-hexadec-9-enoyl-sn-glycerol 3-phosphate + Cis-hexadec-9-enoyl-[acyl-carrier protein] (n-C16:1) => Acyl carrier protein + 1,2-dihexadec-9-enoyl-sn-glycerol 3-phosphate  (cytosol)
   Genes: WP_050432969.1 or WP_082362678.1

31. CDP-diacylglycerol synthetase (n-C16:1), EC 2.7.7.41
   CTP + H+ + 1,2-dihexadec-9-enoyl-sn-glycerol 3-phosphate => CDP-1,2-dihexadec-9-enoylglycerol + Diphosphate  (cytosol)
   Genes: WP_050435863.1

32. Phosphatidylglycerol synthase (n-C16:1), EC 2.7.8.5
   CDP-1,2-dihexadec-9-enoylglycerol + Glycerol 3-phosphate => CMP + H+ + Phosphatidylglycerophosphate (dihexadec-9-enoyl, n-C16:1)  (cytosol)
   Genes: WP_050430297.1 or WP_063796306.1

33. Phosphatidylserine syntase (n-C16:1), EC 2.7.8.8
   CDP-1,2-dihexadec-9-enoylglycerol + L-Serine => CMP + H+ + Phosphatidylserine (dihexadec-9-enoyl, n-C16:1)  (cytosol)
   Genes: WP_050433995.1

34. Phosphatidylserine decarboxylase (n-C16:1), EC 4.1.1.65
   H+ + Phosphatidylserine (dihexadec-9-enoyl, n-C16:1) => CO2 + Phosphatidylethanolamine (dihexadec-9enoyl, n-C16:1)  (cytosol)
   Genes: WP_050435428.1 or WP_082362650.1

35. Glycerol-3-phosphate acyltransferase (C18:0), EC 2.3.1.15
   Glycerol 3-phosphate + Octadecanoyl-ACP (n-C18:0ACP) => 1-octadecanoyl-sn-glycerol 3-phosphate + Acyl carrier protein  (cytosol)
   Genes: WP_050429440.1 or (WP_050429440.1 and WP_050431959.1)

36. 1-octadecanoyl-sn-glycerol 3-phosphate O-acyltransferase (n-C18:0), EC 2.3.1.51
   1-octadecanoyl-sn-glycerol 3-phosphate + Octadecanoyl-ACP (n-C18:0ACP) => Acyl carrier protein + 1,2-dioctadecanoyl-sn-glycerol 3-phosphate  (cytosol)
   Genes: WP_050432969.1 or WP_082362678.1

37. CDP-diacylglycerol synthetase (n-C18:0), EC 2.7.7.41
   CTP + H+ + 1,2-dioctadecanoyl-sn-glycerol 3-phosphate => CDP-1,2-dioctadecanoylglycerol + Diphosphate  (cytosol)
   Genes: WP_050435863.1

38. Phosphatidylglycerol synthase (n-C18:0), EC 2.7.8.5
   CDP-1,2-dioctadecanoylglycerol + Glycerol 3-phosphate => CMP + H+ + Phosphatidylglycerophosphate (dioctadecanoyl, n-C18:0)  (cytosol)
   Genes: WP_050430297.1 or WP_063796306.1

39. Phosphatidylserine syntase (n-C18:0), EC 2.7.8.8
   CDP-1,2-dioctadecanoylglycerol + L-Serine => CMP + H+ + Phosphatidylserine (dioctadecanoyl, n-C18:0)  (cytosol)
   Genes: WP_050433995.1

40. Phosphatidylserine decarboxylase (n-C18:0), EC 4.1.1.65
   H+ + Phosphatidylserine (dioctadecanoyl, n-C18:0) => CO2 + Phosphatidylethanolamine (dioctadecanoyl, n-C18:0)  (cytosol)
   Genes: WP_050435428.1 or WP_082362650.1

41. Glycerol-3-phosphate acyltransferase (C18:1), EC 2.3.1.15
   Glycerol 3-phosphate + Cis-octadec-11-enoyl-[acyl-carrier protein] (n-C18:1) => 1-octadec-11-enoyl-sn-glycerol 3-phosphate + Acyl carrier protein  (cytosol)
   Genes: WP_050429440.1 or (WP_050429440.1 and WP_050431959.1)

42. 1-octadec-7-enoyl-sn-glycerol 3-phosphate O-acyltransferase (n-C18:1), EC 2.3.1.51
   1-octadec-11-enoyl-sn-glycerol 3-phosphate + Cis-octadec-11-enoyl-[acyl-carrier protein] (n-C18:1) => Acyl carrier protein + 1,2-dioctadec-11-enoyl-sn-glycerol 3-phosphate  (cytosol)
   Genes: WP_050432969.1 or WP_082362678.1

43. CDP-diacylglycerol synthetase (n-C18:1), EC 2.7.7.41
   CTP + H+ + 1,2-dioctadec-11-enoyl-sn-glycerol 3-phosphate => CDP-1,2-dioctadec-11-enoylglycerol + Diphosphate  (cytosol)
   Genes: WP_050435863.1

44. Phosphatidylglycerol synthase (n-C18:1), EC 2.7.8.5
   CDP-1,2-dioctadec-11-enoylglycerol + Glycerol 3-phosphate => CMP + H+ + Phosphatidylglycerophosphate (dioctadec-11-enoyl, n-C18:1)  (cytosol)
   Genes: WP_050430297.1 or WP_063796306.1

45. Phosphatidylserine syntase (n-C18:1), EC 2.7.8.8
   CDP-1,2-dioctadec-11-enoylglycerol + L-Serine => CMP + H+ + Phosphatidylserine (dioctadec-11-enoyl, n-C18:1)  (cytosol)
   Genes: WP_050433995.1

46. Phosphatidylserine decarboxylase (n-C18:1), EC 4.1.1.65
   H+ + Phosphatidylserine (dioctadec-11-enoyl, n-C18:1) => CO2 + Phosphatidylethanolamine (dioctadec-11-enoyl, n-C18:1)  (cytosol)
   Genes: WP_050435428.1 or WP_082362650.1

47. Glycerol-3-phosphate dehydrogenase (NAD), EC 1.1.1.94
   Glycerol 3-phosphate + NAD+ <=> Dihydroxyacetone phosphate + H+ + NADH  (cytosol)
   Genes: WP_050432443.1 or WP_050434879.1

48. Lysophospholipase L2 (2-acylglycerophosphoethanolamine, n-C14:0)
   2-Acyl-sn-glycero-3-phosphoethanolamine (n-C14:0) + H2O => Sn-Glycero-3-phosphoethanolamine + H+ + Tetradecanoate (n-C14:0)  (cytosol)

49. 2-acyl-glycerophospho-ethanolamine acyltransferase (n-C14:0)
   2-Acyl-sn-glycero-3-phosphoethanolamine (n-C14:0) + ATP + Tetradecanoate (n-C14:0) => AMP + Phosphatidylethanolamine (ditetradecanoyl, n-C14:0) + Diphosphate  (cytosol)
   Genes: WP_050428717.1 or WP_050432590.1

50. 2-acyl-glycerophospho-glycerol acyltransferase (n-C14:0)
   2-Acyl-sn-glycero-3-phosphoglycerol (n-C14:0) + ATP + Tetradecanoate (n-C14:0) => AMP + Phosphatidylglycerol (ditetradecanoyl, n-C14:0) + Diphosphate  (cytosol)
   Genes: WP_050428717.1 or WP_050432590.1

51. Lysophospholipase L2 (2-acylglycerophosphoethanolamine, n-C14:1)
   2-Acyl-sn-glycero-3-phosphoethanolamine (n-C14:1) + H2O => Sn-Glycero-3-phosphoethanolamine + H+ + Tetradecenoate (n-C14:1)  (cytosol)

52. 2-acyl-glycerophospho-ethanolamine acyltransferase (n-C14:1)
   2-Acyl-sn-glycero-3-phosphoethanolamine (n-C14:1) + ATP + Tetradecenoate (n-C14:1) => AMP + Phosphatidylethanolamine (ditetradec-7-enoyl, n-C14:1) + Diphosphate  (cytosol)
   Genes: WP_050428717.1 or WP_050432590.1

53. 2-acyl-glycerophospho-glycerol acyltransferase (n-C14:1)
   2-Acyl-sn-glycero-3-phosphoglycerol (n-C14:1) + ATP + Tetradecenoate (n-C14:1) => AMP + Phosphatidylglycerol (ditetradec-7-enoyl, n-C14:1) + Diphosphate  (cytosol)
   Genes: WP_050428717.1 or WP_050432590.1

54. Lysophospholipase L2 (2-acylglycerophosphoethanolamine, n-C16:0), EC 3.1.1.5
   2-Acyl-sn-glycero-3-phosphoethanolamine (n-C16:0) + H2O => Sn-Glycero-3-phosphoethanolamine + H+ + Hexadecanoate (n-C16:0)  (cytosol)
   Genes: WP_050430136.1

55. 2-acyl-glycerophospho-ethanolamine acyltransferase (n-C16:0), EC 2.3.1.40
   2-Acyl-sn-glycero-3-phosphoethanolamine (n-C16:0) + ATP + Hexadecanoate (n-C16:0) => AMP + Phosphatidylethanolamine (dihexadecanoyl, n-C16:0) + Diphosphate  (cytosol)
   Genes: WP_050428717.1 or WP_050432590.1

56. 2-acyl-glycerophospho-glycerol acyltransferase (n-C16:0)
   2-Acyl-sn-glycero-3-phosphoglycerol (n-C16:0) + ATP + Hexadecanoate (n-C16:0) => AMP + Phosphatidylglycerol (dihexadecanoyl, n-C16:0) + Diphosphate  (cytosol)
   Genes: WP_050428717.1 or WP_050432590.1

57. Lysophospholipase L2 (2-acylglycerophosphoethanolamine, n-C16:1)
   2-Acyl-sn-glycero-3-phosphoethanolamine (n-C16:1) + H2O => Sn-Glycero-3-phosphoethanolamine + H+ + Hexadecenoate (n-C16:1)  (cytosol)

58. 2-acyl-glycerophospho-ethanolamine acyltransferase (n-C16:1)
   2-Acyl-sn-glycero-3-phosphoethanolamine (n-C16:1) + ATP + Hexadecenoate (n-C16:1) => AMP + Phosphatidylethanolamine (dihexadec-9enoyl, n-C16:1) + Diphosphate  (cytosol)
   Genes: WP_050428717.1 or WP_050432590.1

59. 2-acyl-glycerophospho-glycerol acyltransferase (n-C16:1)
   2-Acyl-sn-glycero-3-phosphoglycerol (n-C16:1) + ATP + Hexadecenoate (n-C16:1) => AMP + Phosphatidylglycerol (dihexadec-9-enoyl, n-C16:1) + Diphosphate  (cytosol)
   Genes: WP_050428717.1 or WP_050432590.1

60. Lysophospholipase L2 (2-acylglycerophosphoethanolamine, n-C18:0), EC 3.1.1.5
   2-Acyl-sn-glycero-3-phosphoethanolamine (n-C18:0) + H2O => Sn-Glycero-3-phosphoethanolamine + H+ + Octadecanoate (n-C18:0)  (cytosol)
   Genes: WP_050430136.1

61. 2-acyl-glycerophospho-ethanolamine acyltransferase (n-C18:0), EC 2.3.1.40
   2-Acyl-sn-glycero-3-phosphoethanolamine (n-C18:0) + ATP + Octadecanoate (n-C18:0) => AMP + Phosphatidylethanolamine (dioctadecanoyl, n-C18:0) + Diphosphate  (cytosol)
   Genes: WP_050428717.1 or WP_050432590.1

62. 2-acyl-glycerophospho-glycerol acyltransferase (n-C18:0)
   2-Acyl-sn-glycero-3-phosphoglycerol (n-C18:0) + ATP + Octadecanoate (n-C18:0) => AMP + Phosphatidylglycerol (dioctadecanoyl, n-C18:0) + Diphosphate  (cytosol)
   Genes: WP_050428717.1 or WP_050432590.1

63. Lysophospholipase L2 (2-acylglycerophosphoethanolamine, n-C18:1)
   2-Acyl-sn-glycero-3-phosphoethanolamine (n-C18:1) + H2O => Sn-Glycero-3-phosphoethanolamine + H+ + Octadecenoate (n-C18:1)  (cytosol)

64. 2-acyl-glycerophospho-ethanolamine acyltransferase (n-C18:1)
   2-Acyl-sn-glycero-3-phosphoethanolamine (n-C18:1) + ATP + Octadecenoate (n-C18:1) => AMP + Phosphatidylethanolamine (dioctadec-11-enoyl, n-C18:1) + Diphosphate  (cytosol)
   Genes: WP_050428717.1 or WP_050432590.1

65. 2-acyl-glycerophospho-glycerol acyltransferase (n-C18:1)
   2-Acyl-sn-glycero-3-phosphoglycerol (n-C18:1) + ATP + Octadecenoate (n-C18:1) => AMP + Phosphatidylglycerol (dioctadec-11-enoyl, n-C18:1) + Diphosphate  (cytosol)
   Genes: WP_050428717.1 or WP_050432590.1

66. Lysophospholipase L2 (2-acylglycerophosphoglycerol, n-C14:1)
   2-Acyl-sn-glycero-3-phosphoglycerol (n-C14:1) + H2O => Glycerophosphoglycerol + H+ + Tetradecenoate (n-C14:1)  (cytosol)

67. Glycerophosphodiester phosphodiesterase (Glycerophosphoglycerol), EC 3.1.4.46
   Glycerophosphoglycerol + H2O => Glycerol + Glycerol 3-phosphate + H+  (cytosol)
   Genes: WP_050430206.1 or WP_050431118.1

68. Lysophospholipase L2 (2-acylglycerophosphoglycerol, n-C16:1)
   2-Acyl-sn-glycero-3-phosphoglycerol (n-C16:1) + H2O => Glycerophosphoglycerol + H+ + Hexadecenoate (n-C16:1)  (cytosol)

69. Lysophospholipase L2 (2-acylglycerophosphoglycerol, n-C18:1)
   2-Acyl-sn-glycero-3-phosphoglycerol (n-C18:1) + H2O => Glycerophosphoglycerol + H+ + Octadecenoate (n-C18:1)  (cytosol)

70. Phosphatidylglycerol phosphate phosphatase (periplasm, n-C14:0), EC 3.1.3.27
   H2O + Phosphatidylglycerophosphate (didodecanoyl, n-C12:0) => Phosphatidylglycerol (didodecanoyl, n-C12:0) + Phosphate  (periplasm)

71. Cardiolipin synthase (periplasmic, n-C12:0)
   2 Phosphatidylglycerol (didodecanoyl, n-C12:0) <=> Cardiolipin (tetradodecanoyl, n-C12:0) + Glycerol  (periplasm)
   Genes: WP_050433714.1 or WP_082363032.1 or WP_082363201.1

72. Cardiolipin hydrolase (periplasm, n-C12:0)
   Cardiolipin (tetradodecanoyl, n-C12:0) + H2O => H+ + 1,2-didodecanoyl-sn-glycerol 3-phosphate + Phosphatidylglycerol (didodecanoyl, n-C12:0)  (periplasm)

73. Phospholipase A2 (phosphatidate, n-C12:0) (periplasm), EC 3.1.1.4
   H2O + 1,2-didodecanoyl-sn-glycerol 3-phosphate => 1-dodecanoyl-sn-glycerol 3-phosphate + Dodecanoate (n-C12:0) + H+  (periplasm)

74. Lysophospholipase L1 (2-acylglycerophosphotidate, n-C12:0) (periplasm), EC 3.1.1.5
   1-dodecanoyl-sn-glycerol 3-phosphate + H2O => Dodecanoate (n-C12:0) + Glycerol 3-phosphate + H+  (periplasm)

75. Phospholipase A1 (phosphatidylglycerol, n-C12:0) (periplasm)
   H2O + Phosphatidylglycerol (didodecanoyl, n-C12:0) => 2-Acyl-sn-glycero-3-phosphoglycerol (n-C12:0) + Dodecanoate (n-C12:0) + H+  (periplasm)

76. Cardiolipin synthase (periplasmic, n-C14:0)
   2 Phosphatidylglycerol (ditetradecanoyl, n-C14:0) <=> Cardiolipin (tetratetradecanoyl, n-C14:0) + Glycerol  (periplasm)
   Genes: WP_050433714.1 or WP_082363032.1 or WP_082363201.1

77. Cardiolipin hydrolase (periplasm, n-C14:0)
   Cardiolipin (tetratetradecanoyl, n-C14:0) + H2O => H+ + 1,2-ditetradecanoyl-sn-glycerol 3-phosphate + Phosphatidylglycerol (ditetradecanoyl, n-C14:0)  (periplasm)

78. Phospholipase A2 (phosphatidate, n-C14:0) (periplasm), EC 3.1.1.4
   H2O + 1,2-ditetradecanoyl-sn-glycerol 3-phosphate => 1-tetradecanoyl-sn-glycerol 3-phosphate + H+ + Tetradecanoate (n-C14:0)  (periplasm)

79. Lysophospholipase L1 (2-acylglycerophosphotidate, n-C14:0) (periplasm), EC 3.1.1.5
   1-tetradecanoyl-sn-glycerol 3-phosphate + H2O => Glycerol 3-phosphate + H+ + Tetradecanoate (n-C14:0)  (periplasm)

80. Phospholipase A1 (phosphatidylglycerol, n-C14:0) (periplasm)
   H2O + Phosphatidylglycerol (ditetradecanoyl, n-C14:0) => 2-Acyl-sn-glycero-3-phosphoglycerol (n-C14:0) + H+ + Tetradecanoate (n-C14:0)  (periplasm)

81. Cardiolipin synthase (periplasmic, n-C16:0)
   2 Phosphatidylglycerol (dihexadecanoyl, n-C16:0) <=> Cardiolipin (tetrahexadecanoyl, n-C16:0) + Glycerol  (periplasm)
   Genes: WP_050433714.1 or WP_082363032.1 or WP_082363201.1

82. Cardiolipin hydrolase (periplasm, n-C16:0)
   Cardiolipin (tetrahexadecanoyl, n-C16:0) + H2O => H+ + 1,2-dihexadecanoyl-sn-glycerol 3-phosphate + Phosphatidylglycerol (dihexadecanoyl, n-C16:0)  (periplasm)

83. Phospholipase A2 (phosphatidate, n-C16:0) (periplasm), EC 3.1.1.4
   H2O + 1,2-dihexadecanoyl-sn-glycerol 3-phosphate => 1-hexadecanoyl-sn-glycerol 3-phosphate + H+ + Hexadecanoate (n-C16:0)  (periplasm)

84. Lysophospholipase L1 (2-acylglycerophosphotidate, n-C16:0) (periplasm), EC 3.1.1.5
   1-hexadecanoyl-sn-glycerol 3-phosphate + H2O => Glycerol 3-phosphate + H+ + Hexadecanoate (n-C16:0)  (periplasm)

85. Phospholipase A1 (phosphatidylglycerol, n-C16:0) (periplasm)
   H2O + Phosphatidylglycerol (dihexadecanoyl, n-C16:0) => 2-Acyl-sn-glycero-3-phosphoglycerol (n-C16:0) + H+ + Hexadecanoate (n-C16:0)  (periplasm)

86. Cardiolipin synthase (periplasmic, n-C18:0)
   2 Phosphatidylglycerol (dioctadecanoyl, n-C18:0) <=> Cardiolipin (tetraoctadecanoyl, n-C18:0) + Glycerol  (periplasm)
   Genes: WP_050433714.1 or WP_082363032.1 or WP_082363201.1

87. Cardiolipin hydrolase (periplasm, n-C18:0)
   Cardiolipin (tetraoctadecanoyl, n-C18:0) + H2O => H+ + 1,2-dioctadecanoyl-sn-glycerol 3-phosphate + Phosphatidylglycerol (dioctadecanoyl, n-C18:0)  (periplasm)

88. Phospholipase A2 (phosphatidate, n-C18:0) (periplasm), EC 3.1.1.4
   H2O + 1,2-dioctadecanoyl-sn-glycerol 3-phosphate => 1-octadecanoyl-sn-glycerol 3-phosphate + H+ + Octadecanoate (n-C18:0)  (periplasm)

89. Lysophospholipase L1 (2-acylglycerophosphotidate, n-C18:0) (periplasm), EC 3.1.1.5
   1-octadecanoyl-sn-glycerol 3-phosphate + H2O => Glycerol 3-phosphate + H+ + Octadecanoate (n-C18:0)  (periplasm)

90. Phospholipase A1 (phosphatidylglycerol, n-C18:0) (periplasm)
   H2O + Phosphatidylglycerol (dioctadecanoyl, n-C18:0) => 2-Acyl-sn-glycero-3-phosphoglycerol (n-C18:0) + H+ + Octadecanoate (n-C18:0)  (periplasm)

91. Phosphatidylglycerol phosphate phosphatase (periplasm, n-C14:0)
   H2O + Phosphatidylglycerophosphate (ditetradecanoyl, n-C14:0) => Phosphatidylglycerol (ditetradecanoyl, n-C14:0) + Phosphate  (periplasm)

92. Phosphatidylglycerol phosphate phosphatase (periplasm, n-C14:1)
   H2O + Phosphatidylglycerophosphate (ditetradec-7-enoyl, n-C14:1) => Phosphatidylglycerol (ditetradec-7-enoyl, n-C14:1) + Phosphate  (periplasm)

93. Phospholipase A1 (phosphatidylglycerol, n-C14:1) (periplasm)
   H2O + Phosphatidylglycerol (ditetradec-7-enoyl, n-C14:1) => 2-Acyl-sn-glycero-3-phosphoglycerol (n-C14:1) + H+ + Tetradecenoate (n-C14:1)  (periplasm)

94. Phosphatidylglycerol phosphate phosphatase (periplasm, n-C16:0), EC 3.1.3.27
   H2O + Phosphatidylglycerophosphate (dihexadecanoyl, n-C16:0) => Phosphatidylglycerol (dihexadecanoyl, n-C16:0) + Phosphate  (periplasm)

95. Phosphatidylglycerol phosphate phosphatase (periplasm, n-C16:1), EC 3.1.3.27
   H2O + Phosphatidylglycerophosphate (dihexadec-9-enoyl, n-C16:1) => Phosphatidylglycerol (dihexadec-9-enoyl, n-C16:1) + Phosphate  (periplasm)

96. Phospholipase A1 (phosphatidylglycerol, n-C16:1) (periplasm)
   H2O + Phosphatidylglycerol (dihexadec-9-enoyl, n-C16:1) => 2-Acyl-sn-glycero-3-phosphoglycerol (n-C16:1) + H+ + Hexadecenoate (n-C16:1)  (periplasm)

97. Phosphatidylglycerol phosphate phosphatase (periplasm, n-C18:0), EC 3.1.3.27
   H2O + Phosphatidylglycerophosphate (dioctadecanoyl, n-C18:0) => Phosphatidylglycerol (dioctadecanoyl, n-C18:0) + Phosphate  (periplasm)

98. Phosphatidylglycerol phosphate phosphatase (periplasm, n-C18:1), EC 3.1.3.27
   H2O + Phosphatidylglycerophosphate (dioctadec-11-enoyl, n-C18:1) => Phosphatidylglycerol (dioctadec-11-enoyl, n-C18:1) + Phosphate  (periplasm)

99. Phospholipase A1 (phosphatidylglycerol, n-C18:1) (periplasm)
   H2O + Phosphatidylglycerol (dioctadec-11-enoyl, n-C18:1) => 2-Acyl-sn-glycero-3-phosphoglycerol (n-C18:1) + H+ + Octadecenoate (n-C18:1)  (periplasm)

100. Phospholipase A1 (phosphatidylethanolamine, n-C12:0) (periplasm)
   H2O + Phosphatidylethanolamine (didodecanoyl, n-C12:0) => 2-Acyl-sn-glycero-3-phosphoethanolamine (n-C12:0) + Dodecanoate (n-C12:0) + H+  (periplasm)

101. Phospholipase A1 (phosphatidylethanolamine, n-C14:0) (periplasm)
   H2O + Phosphatidylethanolamine (ditetradecanoyl, n-C14:0) => 2-Acyl-sn-glycero-3-phosphoethanolamine (n-C14:0) + H+ + Tetradecanoate (n-C14:0)  (periplasm)

102. Phospholipase A1 (phosphatidylethanolamine, n-C14:1) (periplasm)
   H2O + Phosphatidylethanolamine (ditetradec-7-enoyl, n-C14:1) => 2-Acyl-sn-glycero-3-phosphoethanolamine (n-C14:1) + H+ + Tetradecenoate (n-C14:1)  (periplasm)

103. Phospholipase A1 (phosphatidylethanolamine, n-C16:0) (periplasm), EC 3.1.1.32
   H2O + Phosphatidylethanolamine (dihexadecanoyl, n-C16:0) => 2-Acyl-sn-glycero-3-phosphoethanolamine (n-C16:0) + H+ + Hexadecanoate (n-C16:0)  (periplasm)

104. Phospholipase A1 (phosphatidylethanolamine, n-C16:1) (periplasm)
   H2O + Phosphatidylethanolamine (dihexadec-9enoyl, n-C16:1) => 2-Acyl-sn-glycero-3-phosphoethanolamine (n-C16:1) + H+ + Hexadecenoate (n-C16:1)  (periplasm)

105. Phospholipase A1 (phosphatidylethanolamine, n-C18:0) (periplasm), EC 3.1.1.32
   H2O + Phosphatidylethanolamine (dioctadecanoyl, n-C18:0) => 2-Acyl-sn-glycero-3-phosphoethanolamine (n-C18:0) + H+ + Octadecanoate (n-C18:0)  (periplasm)

106. Phospholipase A1 (phosphatidylethanolamine, n-C18:1) (periplasm)
   H2O + Phosphatidylethanolamine (dioctadec-11-enoyl, n-C18:1) => 2-Acyl-sn-glycero-3-phosphoethanolamine (n-C18:1) + H+ + Octadecenoate (n-C18:1)  (periplasm)

107. Phospholipase A2 (phosphatidate, n-C18:1) (periplasm)
   H2O + 1,2-dioctadec-11-enoyl-sn-glycerol 3-phosphate => 1-octadec-11-enoyl-sn-glycerol 3-phosphate + H+ + Octadecenoate (n-C18:1)  (periplasm)

108. Lysophospholipase L1 (2-acylglycerophosphotidate, n-C18:1) (periplasm)
   1-octadec-11-enoyl-sn-glycerol 3-phosphate + H2O => Glycerol 3-phosphate + H+ + Octadecenoate (n-C18:1)  (periplasm)

Subsystem: Glycerophospholipid metabolism